A KEGG organism pathway
Organism: Stomatobaculum sp. F0698 (Prokaryotes > Bacteria > Clostridia > Stomatobaculum)
Genes are placed on KEGG's reference pathway by orthology. The organism may not use every step.

## Reaction sequence 1
Step 1: alpha-D-Glucose => alpha-D-Glucose 6-phosphate. ATP + alpha-D-Glucose <=> ADP + alpha-D-Glucose 6-phosphate (R01786, EC 2.7.1.2). Catalysed by glucokinase: QU660_08920.
Step 2: alpha-D-Glucose 6-phosphate <=> D-Fructose 6-phosphate (R13199, EC 5.3.1.9). Catalysed by glucose-6-phosphate isomerase: QU660_09640.
Step 3: D-Fructose 6-phosphate => D-Fructose 1,6-bisphosphate. ATP + D-Fructose 6-phosphate <=> ADP + D-Fructose 1,6-bisphosphate (R00756, EC 2.7.1.11). Catalysed by 6-phosphofructokinase 1: pfkA (QU660_02585); ATP-dependent phosphofructokinase / diphosphate-dependent phosphofructokinase: QU660_05715, QU660_08885.
Step 4: D-Fructose 1,6-bisphosphate <=> Glycerone phosphate + D-Glyceraldehyde 3-phosphate (R01068, EC 4.1.2.13). Catalysed by fructose-bisphosphate aldolase, class II: fba (QU660_00285), QU660_03720.
Step 5: Glycerone phosphate <=> D-Glyceraldehyde 3-phosphate. D-Glyceraldehyde 3-phosphate <=> Glycerone phosphate (R01015, EC 5.3.1.1). Catalysed by triosephosphate isomerase (TIM): tpiA (QU660_08225).
Step 6: D-Glyceraldehyde 3-phosphate <=> 3-Phospho-D-glyceroyl phosphate. D-Glyceraldehyde 3-phosphate + Orthophosphate + NAD+ <=> 3-Phospho-D-glyceroyl phosphate + NADH + H+ (R01061, EC 1.2.1.12). Catalysed by glyceraldehyde 3-phosphate dehydrogenase (phosphorylating): gap (QU660_08235).
Step 7: 3-Phospho-D-glyceroyl phosphate <=> 3-Phospho-D-glycerate. ATP + 3-Phospho-D-glycerate <=> ADP + 3-Phospho-D-glyceroyl phosphate (R01512, EC 2.7.2.3). Catalysed by phosphoglycerate kinase: QU660_08230.
Step 8: 3-Phospho-D-glycerate <=> 2-Phospho-D-glycerate. 2-Phospho-D-glycerate <=> 3-Phospho-D-glycerate (R01518, EC 5.4.2.11). Catalysed by 2,3-bisphosphoglycerate-dependent phosphoglycerate mutase: gpmA (QU660_06030).
Step 9: 2-Phospho-D-glycerate <=> Phosphoenolpyruvate. 2-Phospho-D-glycerate <=> Phosphoenolpyruvate + H2O (R00658, EC 4.2.1.11). Catalysed by enolase 1/2/3: eno (QU660_05785).
Step 10: Phosphoenolpyruvate => Pyruvate. ATP + Pyruvate <=> ADP + Phosphoenolpyruvate (R00200, EC 2.7.1.40). Catalysed by pyruvate kinase: pyk (QU660_05645).

## Reaction sequence 2
Step 1: Oxaloacetate => Phosphoenolpyruvate. ATP + Oxaloacetate <=> ADP + Phosphoenolpyruvate + CO2 (R00341, EC 4.1.1.49). Catalysed by phosphoenolpyruvate carboxykinase (ATP): pckA (QU660_05065).
Step 2: Phosphoenolpyruvate <=> 2-Phospho-D-glycerate. Reaction R00658 (eno), as in step 9 of reaction sequence 1.
Step 3: 2-Phospho-D-glycerate <=> 3-Phospho-D-glycerate. Reaction R01518 (gpmA), as in step 8 of reaction sequence 1.
Step 4: 3-Phospho-D-glycerate <=> 3-Phospho-D-glyceroyl phosphate. Reaction R01512 (QU660_08230), as in step 7 of reaction sequence 1.
Step 5: 3-Phospho-D-glyceroyl phosphate <=> D-Glyceraldehyde 3-phosphate. Reaction R01061 (gap), as in step 6 of reaction sequence 1.
Step 6: D-Glyceraldehyde 3-phosphate <=> Glycerone phosphate. Reaction R01015 (tpiA), as in step 5 of reaction sequence 1.
Step 7: Glycerone phosphate + D-Glyceraldehyde 3-phosphate <=> D-Fructose 1,6-bisphosphate. Reaction R01068 (fba, QU660_03720), as in step 4 of reaction sequence 1.
Step 8: D-Fructose 1,6-bisphosphate => D-Fructose 6-phosphate. D-Fructose 1,6-bisphosphate + H2O <=> D-Fructose 6-phosphate + Orthophosphate (R00762, EC 3.1.3.11). Catalysed by fructose-1,6-bisphosphatase III: QU660_06045.

## Further reactions
Pyruvate <=> Acetyl-CoA. 2 Reduced ferredoxin + Acetyl-CoA + CO2 + 2 H+ <=> 2 Oxidized ferredoxin + Pyruvate + CoA (R01196, EC 1.2.7.1). Catalysed by pyruvate-ferredoxin/flavodoxin oxidoreductase: nifJ (QU660_04110).
alpha-D-Glucose <=> beta-D-Glucose (R01602, EC 5.1.3.3). Catalysed by aldose 1-epimerase: QU660_05610.
beta-D-Glucose => beta-D-Glucose 6-phosphate. ATP + beta-D-Glucose <=> ADP + beta-D-Glucose 6-phosphate (R01600, EC 2.7.1.2). Catalysed by glucokinase: QU660_08920.
alpha-D-Glucose 6-phosphate <=> beta-D-Glucose 6-phosphate (R02739, EC 5.3.1.9). Catalysed by glucose-6-phosphate isomerase: QU660_09640.
alpha-D-Glucose 6-phosphate <=> beta-D-Fructose 6-phosphate (R02740, EC 5.3.1.9). Catalysed by glucose-6-phosphate isomerase: QU660_09640.
D-Fructose 6-phosphate <=> D-Fructose 1,6-bisphosphate. Diphosphate + D-Fructose 6-phosphate <=> Orthophosphate + D-Fructose 1,6-bisphosphate (R00764, EC 2.7.1.90). Catalysed by ATP-dependent phosphofructokinase / diphosphate-dependent phosphofructokinase: QU660_05715, QU660_08885.
Pyruvate <=> Phosphoenolpyruvate. ATP + Pyruvate + H2O <=> AMP + Phosphoenolpyruvate + Orthophosphate (R00199, EC 2.7.9.2). Catalysed by pyruvate, water dikinase: QU660_00270.
Pyruvate <=> Phosphoenolpyruvate. ATP + Pyruvate + Orthophosphate <=> AMP + Phosphoenolpyruvate + Diphosphate (R00206, EC 2.7.9.1). Catalysed by pyruvate, orthophosphate dikinase: ppdK (QU660_01805).
Acetaldehyde <=> Acetate. Acetaldehyde + NAD+ + H2O <=> Acetate + NADH + H+ (R00710, EC 1.2.1.3). Catalysed by aldehyde dehydrogenase (NAD+): QU660_03185.
(S)-Lactate <=> Pyruvate. (S)-Lactate + NAD+ <=> Pyruvate + NADH + H+ (R00703, EC 1.1.1.27). Catalysed by L-lactate dehydrogenase: QU660_00755.
D-Glucose 1-phosphate <=> alpha-D-Glucose 6-phosphate (R00959, EC 5.4.2.2). Catalysed by phosphoglucomutase: QU660_00185.

## Compounds on the reference map, across all species
Pyruvate; Acetyl-CoA; D-Glucose; Acetate; Oxaloacetate; Thiamin diphosphate; Phosphoenolpyruvate; Acetaldehyde; D-Fructose 6-phosphate; D-Glucose 1-phosphate; Glycerone phosphate; D-Glyceraldehyde 3-phosphate; (S)-Lactate; 3-Phospho-D-glycerate; beta-D-Glucose; 3-Phospho-D-glyceroyl phosphate; alpha-D-Glucose; D-Fructose 1,6-bisphosphate; Ethanol; 2-Phospho-D-glycerate; alpha-D-Glucose 6-phosphate; 2,3-Bisphospho-D-glycerate; beta-D-Glucose 6-phosphate; Salicin; 2-(alpha-Hydroxyethyl)thiamine diphosphate; Arbutin; Arbutin 6-phosphate; Salicin 6-phosphate; Enzyme N6-(lipoyl)lysine; Enzyme N6-(dihydrolipoyl)lysine; [Dihydrolipoyllysine-residue acetyltransferase] S-acetyldihydrolipoyllysine

This pathway is Glycolysis / Gluconeogenesis - Stomatobaculum sp. F0698.
KEGG pathway stom00010
Class: Metabolism > Carbohydrate metabolism

Glycolysis is the process of converting glucose into pyruvate and generating small amounts of ATP (energy) and NADH (reducing power). It is a central pathway that produces important precursor metabolites: six-carbon compounds of glucose-6P and fructose-6P and three-carbon compounds of glycerone-P, glyceraldehyde-3P, glycerate-3P, phosphoenolpyruvate, and pyruvate. Acetyl-CoA, another important precursor metabolite, is produced by oxidative decarboxylation of pyruvate. When the enzyme genes of this pathway are examined in completely sequenced genomes, the reaction steps of three-carbon compounds from glycerone-P to pyruvate form a conserved core module, which is found in almost all organisms and which sometimes contains operon structures in bacterial genomes. Gluconeogenesis is a synthesis pathway of glucose from noncarbohydrate precursors. It is essentially a reversal of glycolysis with minor variations of alternative paths.

## Modules complete in this genome
Glycolysis, core module involving three-carbon compounds (M00002)
Gluconeogenesis, oxaloacetate => fructose-6P (M00003)
Glycolysis (Embden-Meyerhof pathway), glucose => pyruvate (M00001)
Pyruvate oxidation, pyruvate => acetyl-CoA (M00307)

## Related pathways
Citrate cycle (TCA cycle); Pentose phosphate pathway; Starch and sucrose metabolism; Pyruvate metabolism; Propanoate metabolism; Carbon fixation by Calvin cycle
